AGORA2 Parabacteroides distasonis ERR2221129: Folate metabolism
Organism: Parabacteroides distasonis ERR2221129
24 reactions and 21 genes.
Reactions are grouped by the subsystem they have in other AGORA2 strains.

- chorismate + L-glutamine → 4-amino-4-deoxychorismate + L-glutamate in the cytoplasm. 4-amino-4-deoxychorismate synthase (EC 2.6.1.85), encoded by ERR2221129.contigs.RAST.CDS.2217 or ERR2221129.contigs.RAST.CDS.2217 or ERR2221129.contigs.RAST.CDS.2570.
- 4-amino-4-deoxychorismate → 4-Aminobenzoate + H+ + Pyruvate in the cytoplasm. 4-aminobenzoate synthase (EC 4.1.3.38), encoded by ERR2221129.contigs.RAST.CDS.2569.
- 2-Amino-4-hydroxy-6-hydroxymethyl-7,8-dihydropteridine + 4-Aminobenzoate → Dihydropteroate + H2O in the cytoplasm. dihydropteroate synthase (EC 2.5.1.15), encoded by ERR2221129.contigs.RAST.CDS.4034.
- ATP + Dihydropteroate + L-glutamate → ADP + 7,8-Dihydrofolate + H+ + phosphate in the cytoplasm. dihydrofolate synthase (EC 6.3.2.12), encoded by ERR2221129.contigs.RAST.CDS.2703 and ERR2221129.contigs.RAST.CDS.2703.
- 7,8-Dihydrofolate + NADP+ ⇌ Folate + NADPH in the cytoplasm. dihydrofolate reductase (EC 1.5.1.3), encoded by ERR2221129.contigs.RAST.CDS.2502.
- 7,8-Dihydrofolate + H+ + NADPH ⇌ NADP+ + 5,6,7,8-Tetrahydrofolate in the cytoplasm. Dihydrofolate Reductase (EC 1.5.1.3), encoded by ERR2221129.contigs.RAST.CDS.2502.
- ATP + L-glutamate + 5,6,7,8-Tetrahydrofolate → ADP + H+ + phosphate + Tetrahydrofolyl-[Glu](2) in the cytoplasm. TetrahydrofolateL-glutamate gamma-ligase (ADP-forming) (EC 6.3.2.17), encoded by ERR2221129.contigs.RAST.CDS.2703 and ERR2221129.contigs.RAST.CDS.2703.
- ATP + Formate + 5,6,7,8-Tetrahydrofolate → 10-Formyltetrahydrofolate + ADP + phosphate in the cytoplasm. Formate-Tetrahydrofolate Ligase (EC 6.3.2.17), encoded by ERR2221129.contigs.RAST.CDS.2282.
- 10-Formyltetrahydrofolate + ATP + 4 L-glutamate → 10-formyltetrahydrofolate-[Glu](5) + ADP + 3 H2O + H+ + phosphate in the cytoplasm. Folylpolyglutamate Synthetase (10Fthf) (EC 6.3.2.17), encoded by ERR2221129.contigs.RAST.CDS.2703 and ERR2221129.contigs.RAST.CDS.2703.
- H2O + 5,10-Methenyltetrahydrofolate ⇌ 10-Formyltetrahydrofolate + H+ in the cytoplasm. Methenyltetrahydrofolate Cyclohydrolase (EC 3.5.4.9), encoded by ERR2221129.contigs.RAST.CDS.2282 or (ERR2221129.contigs.RAST.CDS.3348 and ERR2221129.contigs.RAST.CDS.3348).
- 5-Formiminotetrahydrofolate + L-glutamate ⇌ N-Formimidoyl-L-glutamate + H+ + 5,6,7,8-Tetrahydrofolate in the cytoplasm. Glutamate formiminotransferase (EC 2.1.2.5) @ Glutamate formyltransferase, encoded by ERR2221129.contigs.RAST.CDS.2989.
- 2-Amino-4-hydroxy-6-hydroxymethyl-7,8-dihydropteridine diphosphate + 4-Aminobenzoate → Dihydropteroate + Diphosphate in the cytoplasm. dihydropteroate synthase (EC 2.5.1.15), encoded by ERR2221129.contigs.RAST.CDS.4034.
- 7,8-dihydroneopterin 3-triphosphate(4-) + 3 H2O → Dihydroneopterin + 2 H+ + 3 phosphate in the cytoplasm. alkaline phosphatase (Dihydroneopterin) (EC 3.1.3.1), encoded by ERR2221129.contigs.RAST.CDS.1009 or ERR2221129.contigs.RAST.CDS.2366 or ERR2221129.contigs.RAST.CDS.4205 or ERR2221129.contigs.RAST.CDS.4203.
- Dihydroneopterin → 2-Amino-4-hydroxy-6-hydroxymethyl-7,8-dihydropteridine + glycolaldehyde in the cytoplasm. dihydroneopterin aldolase (EC 4.1.2.25), encoded by ERR2221129.contigs.RAST.CDS.4457.
- 2-Amino-4-hydroxy-6-hydroxymethyl-7,8-dihydropteridine + ATP → 2-Amino-4-hydroxy-6-hydroxymethyl-7,8-dihydropteridine diphosphate + AMP + H+ in the cytoplasm. 2-amino-4-hydroxy-6-hydroxymethyldihydropteridine diphosphokinase (EC 2.7.6.3), encoded by ERR2221129.contigs.RAST.CDS.3851.
- meso-2,6-Diaminoheptanedioate + H2O + NADP+ ⇌ H+ + L-2-Amino-6-oxopimelate + NADPH + Ammonium in the cytoplasm. Meso-diaminopimelate D-dehydrogenase (EC 1.4.1.16), encoded by ERR2221129.contigs.RAST.CDS.3059.
- 5-Formiminotetrahydrofolate + 2 H+ ⇌ 5,10-Methenyltetrahydrofolate + Ammonium in the cytoplasm. Formiminotetrahydrofolate Cyclodeaminase (Ec 4.3.1.4) (EC 3.2.1.18), encoded by ERR2221129.contigs.RAST.CDS.2987.
- 5,10-Methylenetetrahydrofolate + NADP+ ⇌ 5,10-Methenyltetrahydrofolate + NADPH in the cytoplasm. Methylenetetrahydrofolate Dehydrogenase (NADP) (EC 1.5.1.5), encoded by ERR2221129.contigs.RAST.CDS.3348 and ERR2221129.contigs.RAST.CDS.3348.
- 5-formyltetrahydrofolate(2-) + ATP → ADP + 5,10-Methenyltetrahydrofolate + phosphate in the cytoplasm. 5-Formethyltetrahydrofolate Cyclo-Ligase (EC 6.3.3.2), encoded by ERR2221129.contigs.RAST.CDS.3333.
- 5-Methyltetrahydrofolate + NADP+ ⇌ 2 H+ + 5,10-Methylenetetrahydrofolate + NADPH in the cytoplasm. methylenetetrahydrofolate reductase NADPH2 (EC 1.5.1.20), encoded by ERR2221129.contigs.RAST.CDS.68.
- GTP + H2O → Formamidopyrimidine nucleoside triphosphate in the cytoplasm. GTP 7, 8-8, 9-Dihydrolase (EC 3.5.4.16), encoded by ERR2221129.contigs.RAST.CDS.3601 or ERR2221129.contigs.RAST.CDS.3230.
- Formamidopyrimidine nucleoside triphosphate + H2O → 2,5-Diaminopyrimidine nucleoside triphosphate + Formate + H+ in the cytoplasm. Formamidopyrimidine Nucleoside Triphosphate 7, 8-8, 9-Dihydrolase (EC 3.5.4.16), encoded by ERR2221129.contigs.RAST.CDS.3601 or ERR2221129.contigs.RAST.CDS.3230.
- 2,5-Diaminopyrimidine nucleoside triphosphate → 2,5-Diamino-6-(5-triphosphoryl-3,4-trihydroxy-2-oxopentyl)- amino-4-oxopyrimidine in the cytoplasm. GTP 7, 8-8, 9-Dihydrolase (EC 3.5.4.16), encoded by ERR2221129.contigs.RAST.CDS.3230 or ERR2221129.contigs.RAST.CDS.3601.
- 7,8-dihydroneopterin 3-triphosphate(4-) + H2O → 2,5-Diamino-6-(5-triphosphoryl-3,4-trihydroxy-2-oxopentyl)- amino-4-oxopyrimidine in the cytoplasm. 2-Amino-4-Hydroxy-6- (Erythro-1, 2, 3-Trihydroxypropyl) Dihydropteridine Triphosphate 7, 8-8, 9-Dihydrolase (EC 3.5.4.16), encoded by ERR2221129.contigs.RAST.CDS.3601 or ERR2221129.contigs.RAST.CDS.3230.